Photosynthesis > calvin cycle > ribulose-1,5-bisphosphat carboxylase/oxygenase (RuBisCo) activity > RuBisCo assembly
Quercus lobata, MapMan bin assignment (PLAZA 5.0)

Identifier: 1.2.1.2
Parent bin: Photosynthesis > calvin cycle > ribulose-1,5-bisphosphat carboxylase/oxygenase (RuBisCo) activity
Child terms with annotated genes: Photosynthesis > calvin cycle > ribulose-1,5-bisphosphat carboxylase/oxygenase (RuBisCo) activity > RuBisCo assembly > CPN60 chaperonin heterodimer (7); Photosynthesis > calvin cycle > ribulose-1,5-bisphosphat carboxylase/oxygenase (RuBisCo) activity > RuBisCo assembly > auxiliary co-chaperone (CPN20) (4); Photosynthesis > calvin cycle > ribulose-1,5-bisphosphat carboxylase/oxygenase (RuBisCo) activity > RuBisCo assembly > auxiliary co-chaperone (CPN10) (1); Photosynthesis > calvin cycle > ribulose-1,5-bisphosphat carboxylase/oxygenase (RuBisCo) activity > RuBisCo assembly > assembly factor (RbcX) (2); Photosynthesis > calvin cycle > ribulose-1,5-bisphosphat carboxylase/oxygenase (RuBisCo) activity > RuBisCo assembly > assembly factor (RAF1) (2); Photosynthesis > calvin cycle > ribulose-1,5-bisphosphat carboxylase/oxygenase (RuBisCo) activity > RuBisCo assembly > assembly factor (RAF2) (1); Photosynthesis > calvin cycle > ribulose-1,5-bisphosphat carboxylase/oxygenase (RuBisCo) activity > RuBisCo assembly > assembly factor (BSD2) (2)

Photosynthesis > calvin cycle > ribulose-1,5-bisphosphat carboxylase/oxygenase (RuBisCo) activity > RuBisCo assembly > CPN60 chaperonin heterodimer (7):
- CPN60A (chaperonin-60alpha)
- LOC115968546 (chaperonin 60 subunit alpha 2, chloroplastic-like)
- LOC115968746 (chaperonin 60 subunit alpha 2, chloroplastic-like)
- LOC115978307 (ruBisCO large subunit-binding protein subunit beta, chloroplastic)
- LOC115981978 (chaperonin 60 subunit beta 4, chloroplastic-like)
- QL07p024952
- QL08p009880

Photosynthesis > calvin cycle > ribulose-1,5-bisphosphat carboxylase/oxygenase (RuBisCo) activity > RuBisCo assembly > auxiliary co-chaperone (CPN20) (4):
QL01p042164 QL03p032436 QL11p001962 QL11p001997

Photosynthesis > calvin cycle > ribulose-1,5-bisphosphat carboxylase/oxygenase (RuBisCo) activity > RuBisCo assembly > auxiliary co-chaperone (CPN10) (1):
QL04p026246

Photosynthesis > calvin cycle > ribulose-1,5-bisphosphat carboxylase/oxygenase (RuBisCo) activity > RuBisCo assembly > assembly factor (RbcX) (2):
QL05p072067 RBCX2

Photosynthesis > calvin cycle > ribulose-1,5-bisphosphat carboxylase/oxygenase (RuBisCo) activity > RuBisCo assembly > assembly factor (RAF1) (2):
LOC115958078, LOC115982337

Photosynthesis > calvin cycle > ribulose-1,5-bisphosphat carboxylase/oxygenase (RuBisCo) activity > RuBisCo assembly > assembly factor (RAF2) (1):
- LOC115960902 (Transcriptional coactivator/pterin dehydratase)

Photosynthesis > calvin cycle > ribulose-1,5-bisphosphat carboxylase/oxygenase (RuBisCo) activity > RuBisCo assembly > assembly factor (BSD2) (2):
- LOC115963626 (DnaJ/Hsp40 cysteine-rich domain superfamily protein)
- LOC115974962 (protein BUNDLE SHEATH DEFECTIVE 2, chloroplastic-like)
